Gluconeogenesis in Natronolimnohabitans innermongolicus JCM 12255

Class: Carbohydrate biosynthesis. Proteins placed by automatic annotation (unreviewed entries).

Member: pyruvate, water dikinase (EC 2.7.9.2). Genes: C493_17881 (L9WNZ4), C493_05305 (L9XCA2), C493_04316 (L9XG26)
  pyruvate + ATP + H2O = phosphoenolpyruvate + AMP + phosphate + 2 H(+) [RHEA:11364]
Member: glucose-6-phosphate isomerase (EC 5.3.1.9). Genes: pgi (C493_05545, L9XBH7)
  alpha-D-glucose 6-phosphate = beta-D-fructose 6-phosphate [RHEA:11816]
Member: triose-phosphate isomerase (EC 5.3.1.1). Genes: tpiA (C493_07784, L9XAX6)
  D-glyceraldehyde 3-phosphate = dihydroxyacetone phosphate [RHEA:18585]
Member: phosphoenolpyruvate carboxykinase (ATP) (EC 4.1.1.49). Genes: C493_01836 (L9XIN2)
  oxaloacetate + ATP = phosphoenolpyruvate + ADP + CO2 [RHEA:18617]
